1,6-anhydro-N-acetylmuramate degradation in Dyadobacter psychrophilus

Class: Amino-sugar metabolism. Proteins placed by automatic annotation (unreviewed entries).

Member: anhydro-N-acetylmuramic acid kinase (EC 2.7.1.170). Genes: anmK (SAMN05660293_04245, A0A1T5GQA5)
  1,6-anhydro-N-acetyl-beta-muramate + ATP + H2O = N-acetyl-D-muramate 6-phosphate + ADP + H(+) [RHEA:24952]
